Nitrogen metabolism - Acromyrmex echinatior (Panamanian leafcutter ant)
KEGG pathway aec00910
Organism: Acromyrmex echinatior (Panamanian leafcutter ant) (Eukaryotes > Animals > Insects > Hymenoptera)
The steps and any description are KEGG's general ones. This genome's genes are matched to them by orthology.
Class: Metabolism > Energy metabolism

[Reactions]
- Ammonia => L-Glutamine. ATP + L-Glutamate + Ammonia <=> ADP + Orthophosphate + L-Glutamine (R00253, EC 6.3.1.2). Catalysed by glutamine synthetase: Gs2 (105146158).
- L-Glutamate <=> Ammonia. L-Glutamate + NAD+ + H2O <=> 2-Oxoglutarate + Ammonia + NADH + H+ (R00243, EC 1.4.1.3). Catalysed by glutamate dehydrogenase (NAD(P)+): Gdh (105153370).
- L-Glutamate <=> Ammonia. L-Glutamate + NADP+ + H2O <=> 2-Oxoglutarate + Ammonia + NADPH + H+ (R00248, EC 1.4.1.3). Catalysed by glutamate dehydrogenase (NAD(P)+): Gdh.
- L-Glutamine => L-Glutamate. 2 L-Glutamate + NAD+ <=> L-Glutamine + 2-Oxoglutarate + NADH + H+ (R00093, EC 1.4.1.14). Catalysed by glutamate synthase (NADH): 105149802.
- CO2 => HCO3-. HCO3- + H+ <=> CO2 + H2O (R10092, EC 4.2.1.1). Catalysed by carbonic anhydrase: 105151072, 105147669, 105149018, 105149019, 105154840, CAH1 (105154017), 105153226, 105153229; carbonic anhydrase: CAHbeta (105142921).
